Tetrahydrofolate interconversion in Zoogloea ramigera

Class: One-carbon metabolism. Proteins placed by automatic annotation (unreviewed entries).

Member: glycine hydroxymethyltransferase (EC 2.1.2.1). Genes: glyA1 (ZRA01_28310, A0A4Y4CV31)
  (6R)-5,10-methylene-5,6,7,8-tetrahydrofolate + glycine + H2O = (6S)-5,6,7,8-tetrahydrofolate + L-serine [RHEA:15481]
Member: methylenetetrahydrofolate reductase (NADH) (EC 1.5.1.54); methylenetetrahydrofolate reductase [NAD(P)H] (EC 1.5.1.20). Genes: metF (ZRA01_23390, A0A4Y4CVA6)
  (6S)-5-methyl-5,6,7,8-tetrahydrofolate + NAD(+) = (6R)-5,10-methylene-5,6,7,8-tetrahydrofolate + NADH + H(+) [RHEA:19821]
Member: methylenetetrahydrofolate dehydrogenase (NADP(+)) (EC 1.5.1.5); methenyltetrahydrofolate cyclohydrolase (EC 3.5.4.9). Genes: folD (ZRA01_22220, A0A4Y4CWK5)
  (6R)-5,10-methylene-5,6,7,8-tetrahydrofolate + NADP(+) = (6R)-5,10-methenyltetrahydrofolate + NADPH [RHEA:22812]
  (6R)-5,10-methenyltetrahydrofolate + H2O = (6R)-10-formyltetrahydrofolate + H(+) [RHEA:23700]
